Alpha-ribazole biosynthesis in Acinetobacter genomosp. 33YU

Class: Nucleoside biosynthesis. Proteins placed by automatic annotation (unreviewed entries).

Sub-pathway: alpha-ribazole from 5,6-dimethylbenzimidazole
Step 1 of 2: nicotinate-nucleotide--dimethylbenzimidazole phosphoribosyltransferase (EC 2.4.2.21). Genes: cobT (AC058_03225, A0A1V2V3C4)
  5,6-dimethylbenzimidazole + nicotinate beta-D-ribonucleotide = alpha-ribazole 5'-phosphate + nicotinate + H(+) [RHEA:11196]
